L-valine biosynthesis in Chondromyces apiculatus DSM 436

Class: Amino-acid biosynthesis. Proteins placed by automatic annotation (unreviewed entries).

Sub-pathway: L-valine from pyruvate
Step 4 of 4: branched-chain-amino-acid transaminase (EC 2.6.1.42). Genes: ilvE (CAP_2724, A0A017THV6)
  L-isoleucine + 2-oxoglutarate = (S)-3-methyl-2-oxopentanoate + L-glutamate [RHEA:24801]
  L-valine + 2-oxoglutarate = 3-methyl-2-oxobutanoate + L-glutamate [RHEA:24813]
  L-leucine + 2-oxoglutarate = 4-methyl-2-oxopentanoate + L-glutamate [RHEA:18321]
